EMBL GEMs Tepidibacter formicigenes DSM 15518: Cysteine Metabolism
Organism: Tepidibacter formicigenes DSM 15518
12 reactions and 13 genes.
The model file names no subsystems; reactions are grouped by the subsystem or pathway that their identifiers have in BiGG, VMH, KEGG or MetaCyc, so a group may be only a fragment of its pathway.

reaction | equation | compartment | EC | gene rule | PMID
AMPTASECG: Alanyl aminopeptidase (cys-gly) | Cys-Gly + H2O -> L-Cysteine + Glycine | cytosol | 3.4.13.18 | WP_072886861.1 or WP_072887524.1 or WP_072888755.1 | -
AHSERL4: Cysteine synthase  Thiosulfate | O-Acetyl-L-serine + Reduced thioredoxin + Thiosulfate <-> Acetate + L-Cysteine + H+ + Sulfite + Oxidized thioredoxin | cytosol | 2.5.1.47, 2.5.1.49, 4.2.99.8 | WP_072890518.1 | -
CYSDS: Cysteine Desulfhydrase | L-Cysteine + H2O -> Hydrogen sulfide + Ammonium + Pyruvate | cytosol | 4.4.1.8 | WP_072887194.1 or WP_072887829.1 | -
CYSS: Cysteine synthase | O-Acetyl-L-serine + Hydrogen sulfide -> Acetate + L-Cysteine + H+ | cytosol | 2.5.1.65 | WP_072887192.1 or WP_072890518.1 | -
CYSDSF: Cysteine desulfurase | L-Cysteine -> L-Alanine + Sulfur | cytosol | - | WP_072888397.1 | -
CYSS_2: Cysteine synthase | O-Acetyl-L-serine + Hydrogen sulfide -> Acetate + L-Cysteine | cytosol | 2.5.1.47, 2.5.1.65 | WP_072890518.1 | -
SADT2: Sulfate adenyltransferase | ATP + GTP + H2O + Sulfate -> Adenosine 5'-phosphosulfate + GDP + Phosphate + Diphosphate | cytosol | 2.7.7.4 | WP_084605689.1 | -
ADSK: Adenylyl-sulfate kinase | Adenosine 5'-phosphosulfate + ATP -> ADP + H+ + 3'-Phosphoadenylyl sulfate | cytosol | 2.7.1.25 | WP_072890732.1 | -
PAPSR: Phosphoadenylyl-sulfate reductase (thioredoxin) | 3'-Phosphoadenylyl sulfate + Reduced thioredoxin -> 2 H+ + Adenosine 3',5'-bisphosphate + Sulfite + Oxidized thioredoxin | cytosol | 1.8.4.8 | WP_072886487.1 | -
BPNT: 3',5'-bisphosphate nucleotidase | H2O + Adenosine 3',5'-bisphosphate -> AMP + Phosphate | cytosol | 3.1.3.7 | WP_072887614.1 | -
SERAT: Serine O-acetyltransferase | Acetyl-CoA + L-Serine <-> O-Acetyl-L-serine + CoA | cytosol | 2.3.1.30 | - | -
SLCYSS: O-acetyl-L-serine sulfhydrylase | O-Acetyl-L-serine + Thiosulfate -> Acetate + S-Sulfo-L-cysteine | cytosol | 2.5.1.47 | WP_072886386.1 or WP_072890518.1 | -